A KEGG organism pathway
Organism: Frondihabitans sp. PAMC 28766 (Prokaryotes > Bacteria > Actinomycetota > Frondihabitans)
Projected from a reference pathway through KEGG orthologs, so not all of it need apply to this organism.

## Reaction sequence 1
(1) D-Glucose 1-phosphate => dTDP-glucose. dTTP + D-Glucose 1-phosphate <=> Diphosphate + dTDP-glucose (R02328, EC 2.7.7.24). Catalysed by glucose-1-phosphate thymidylyltransferase: AX769_18090.
(2) dTDP-glucose => dTDP-4-oxo-6-deoxy-D-glucose. dTDP-glucose <=> dTDP-4-oxo-6-deoxy-D-glucose + H2O (R06513, EC 4.2.1.46). Catalysed by dTDP-glucose 4,6-dehydratase: AX769_18140.
(3) dTDP-4-oxo-6-deoxy-D-glucose <=> dTDP-4-dehydro-beta-L-rhamnose (R06514, EC 5.1.3.13). Catalysed by dTDP-4-dehydrorhamnose 3,5-epimerase: AX769_18095.
(4) dTDP-4-dehydro-beta-L-rhamnose => dTDP-L-rhamnose. dTDP-L-rhamnose + NADP+ <=> dTDP-4-dehydro-beta-L-rhamnose + NADPH + H+ (R02777, EC 1.1.1.133). Catalysed by dTDP-4-dehydrorhamnose reductase: AX769_18145.

## Reaction sequence 2
(1) GDP-mannose => GDP-4-dehydro-6-deoxy-D-mannose. GDP-mannose <=> GDP-4-dehydro-6-deoxy-D-mannose + H2O (R00888, EC 4.2.1.47). Catalysed by GDPmannose 4,6-dehydratase: AX769_10335.
(2) GDP-4-dehydro-6-deoxy-D-mannose => GDP-L-fucose. GDP-L-fucose + NADP+ <=> GDP-4-dehydro-6-deoxy-D-mannose + NADPH + H+ (R05692, EC 1.1.1.271). Catalysed by GDP-L-fucose synthase: AX769_10340.

## Reaction sequence 3 (genes listed for only part of it)
(1) UDP-N-acetyl-alpha-D-glucosamine => UDP-N-acetyl-2-amino-2-deoxy-D-glucuronate. UDP-N-acetyl-alpha-D-glucosamine + 2 NAD+ + H2O <=> UDP-N-acetyl-2-amino-2-deoxy-D-glucuronate + 2 NADH + 2 H+ (R00421, EC 1.1.1.136). Catalysed by UDP-N-acetyl-D-glucosamine dehydrogenase: AX769_02320.
(2) UDP-N-acetyl-2-amino-2-deoxy-D-glucuronate => UDP-2-acetamido-2-deoxy-alpha-D-ribo-hex-3-uluronate. UDP-N-acetyl-2-amino-2-deoxy-D-glucuronate + NAD+ <=> UDP-2-acetamido-2-deoxy-alpha-D-ribo-hex-3-uluronate + NADH + H+ (R10140, EC 1.1.1.335). Catalysed by UDP-N-acetyl-2-amino-2-deoxyglucuronate dehydrogenase: AX769_09535.
(3) UDP-2-acetamido-2-deoxy-alpha-D-ribo-hex-3-uluronate => UDP-2-acetamido-3-amino-2,3-dideoxy-alpha-D-glucuronate. Reaction R10141. No gene is listed for this step.
(4) UDP-2-acetamido-3-amino-2,3-dideoxy-alpha-D-glucuronate => UDP-2,3-diacetamido-2,3-dideoxy-alpha-D-glucuronate. Acetyl-CoA + UDP-2-acetamido-3-amino-2,3-dideoxy-alpha-D-glucuronate <=> CoA + UDP-2,3-diacetamido-2,3-dideoxy-alpha-D-glucuronate (R10100, EC 2.3.1.201). Catalysed by UDP-2-acetamido-3-amino-2,3-dideoxy-glucuronate N-acetyltransferase: AX769_02380.
(5) UDP-2,3-diacetamido-2,3-dideoxy-alpha-D-glucuronate => UDP-2,3-diacetamido-2,3-dideoxy-alpha-D-mannuronate. Reaction R09600. No gene is listed for this step.

## Further reactions
* UDP-glucose => UDP-glucuronate. UDP-glucose + H2O + 2 NAD+ <=> UDP-glucuronate + 2 NADH + 2 H+ (R00286, EC 1.1.1.22). Catalysed by UDPglucose 6-dehydrogenase: AX769_13450, AX769_18200.
* D-Mannose 1-phosphate <=> GDP-mannose. GTP + D-Mannose 1-phosphate <=> Diphosphate + GDP-mannose (R00885, EC 2.7.7.13). Catalysed by mannose-1-phosphate guanylyltransferase: AX769_18325.
* D-Glucose 1-phosphate <=> UDP-glucose. UTP + D-Glucose 1-phosphate <=> Diphosphate + UDP-glucose (R00289, EC 2.7.7.9). Catalysed by UTP--glucose-1-phosphate uridylyltransferase: AX769_07770.
* N-Acetyl-alpha-D-glucosamine 1-phosphate => UDP-N-acetyl-alpha-D-glucosamine. UTP + N-Acetyl-alpha-D-glucosamine 1-phosphate <=> Diphosphate + UDP-N-acetyl-alpha-D-glucosamine (R00416, EC 2.7.7.23). Catalysed by bifunctional UDP-N-acetylglucosamine pyrophosphorylase / glucosamine-1-phosphate N-acetyltransferase: glmU (AX769_08580).

## Other genes on the map
* AX769_10050: hypothetical protein [K01784; EC 5.1.3.2]
* AX769_17995: UDP-glucose 4-epimerase [K01784; EC 5.1.3.2]
* AX769_00885: epimerase [K01784; EC 5.1.3.2]
* AX769_16800: hypothetical protein [K01809; EC 5.3.1.8]
* AX769_18005: hypothetical protein [K01809; EC 5.3.1.8]
* AX769_18275: phosphomannomutase [K01840; EC 5.4.2.8]
* manB (AX769_17965): phosphomannomutase/phosphoglucomutase [K01840; EC 5.4.2.8]

Name of this pathway: O-Antigen nucleotide sugar biosynthesis - Frondihabitans sp. PAMC 28766
KEGG pathway frp00541
Class: Metabolism > Glycan biosynthesis and metabolism

## Modules complete in this genome
* dTDP-L-Rha biosynthesis, Glc-1P => dTDP-L-Rha (M00793)
* GDP-L-Fuc biosynthesis, GDP-Man => GDP-L-Fuc (M01016)
